MapMan bin: Cell division > meiotic recombination > meiotic crossover > RTR Holliday junction dissolution complex
Species: Beta vulgaris subsp. vulgaris
Database: MapMan bin assignment (MapMan store resource 534)
Identifier: 13.3.5.3
Parent bin: Cell division > meiotic recombination > meiotic crossover
Child terms with annotated genes: Cell division > meiotic recombination > meiotic crossover > RTR Holliday junction dissolution complex > helicase component RecQ4A (1); Cell division > meiotic recombination > meiotic crossover > RTR Holliday junction dissolution complex > topoisomerase component TOP3-alpha (1); Cell division > meiotic recombination > meiotic crossover > RTR Holliday junction dissolution complex > non-catalytic component RMI1 (1); Cell division > meiotic recombination > meiotic crossover > RTR Holliday junction dissolution complex > non-catalytic accessory component RMI2 (1)

Cell division > meiotic recombination > meiotic crossover > RTR Holliday junction dissolution complex > helicase component RecQ4A (1):
- bv9_219470_mphn

Cell division > meiotic recombination > meiotic crossover > RTR Holliday junction dissolution complex > topoisomerase component TOP3-alpha (1):
bv4_078790_iupg

Cell division > meiotic recombination > meiotic crossover > RTR Holliday junction dissolution complex > non-catalytic component RMI1 (1):
- bv5_124730_iijz

Cell division > meiotic recombination > meiotic crossover > RTR Holliday junction dissolution complex > non-catalytic accessory component RMI2 (1):
bv9_210790_dmkr
